A KEGG organism pathway
Organism: Paenibacillus baekrokdamisoli (Prokaryotes > Bacteria > Bacilli > Paenibacillus)
The steps and any description are KEGG's general ones. This genome's genes are matched to them by orthology.

## Interactions and regulation (reference wiring, genes placed by orthology)
Key: -> activation, -| inhibition, => induced expression, =| repressed expression, --- binding, -+- dissociation, ..> indirect effect, -/- lost interaction, ... state change.
Oxygen -> Back11_14540 [ciaH]
Back11_14540 [ciaH] -> llrF (phosphorylation)
Back11_45100 [spo0F] -> spo0A (phosphorylation)
Back11_06100 [spo0B] -> spo0A (phosphorylation)
Back11_01190 [nisR] => Back11_01190 [nisR]; Back11_01180 [nisG]

## Genes
hfq (Back11_11220): RNA-binding protein Hfq [K03666]
trpE (Back11_23300): anthranilate synthase component I [K01657; EC 4.1.3.27]
Back11_08430: ABC transporter substrate-binding protein [K02055]
Back11_27380: hypothetical protein [K02055]
Back11_41560: ABC transporter substrate-binding protein [K02055]
Back11_08450: ABC transporter permease [K02053]
Back11_27400: ABC transporter permease [K02053]
Back11_41540: ABC transporter permease [K02053]
Back11_08440: ABC transporter permease [K02054]
potB (Back11_27370): spermidine/putrescine ABC transporter permease [K02054]
Back11_41550: ABC transporter permease [K02054]
afuC (Back11_08460): spermidine/putrescine ABC transporter ATP-binding protein [K02052]
Back11_27390: polyamine ABC transporter ATP-binding protein [K02052]
Back11_41530: ABC transporter ATP-binding protein [K02052]
Back11_00170: hypothetical protein [K20276]
Back11_59590: hypothetical protein [K20276]
fadD (Back11_39330): long-chain-fatty-acid--CoA ligase [K01897; EC 6.2.1.3]
lcfA (Back11_40840): long-chain-fatty-acid--CoA ligase [K01897; EC 6.2.1.3]
Back11_37680: Crp/Fnr family transcriptional regulator [K10914]
crp (Back11_43620): cAMP-activated global transcriptional regulator CRP [K10914]
Back11_48990: Crp/Fnr family transcriptional regulator [K10914]
ribD (Back11_23960): riboflavin biosynthesis protein RibD [K11752; EC 3.5.4.26, 1.1.1.193]
Back11_49010: membrane protein [K09936]
Back11_14540: two-component sensor histidine kinase [K14982; EC 2.7.13.3]
llrF (Back11_14530): DNA-binding response regulator [K14983]
oppA_1 (Back11_22700): oligopeptide-binding protein OppA [K15580]
oppA_2 (Back11_51630): peptide ABC transporter substrate-binding protein [K15580]
oppB_1 (Back11_22690): oligopeptide transport system permease protein OppB [K15581]
oppB_2 (Back11_51640): peptide ABC transporter permease [K15581]
oppC_1 (Back11_22680): oligopeptide transport system permease protein OppC [K15582]
oppC_2 (Back11_51650): oligopeptide transport system permease protein OppC [K15582]
oppD_2 (Back11_22670): oligopeptide transport ATP-binding protein OppD [K15583]
Back11_51660: ABC transporter ATP-binding protein [K15583]
Back11_22660: ABC transporter ATP-binding protein [K10823]
oppF_2 (Back11_51670): ABC transporter ATP-binding protein [K10823]
Back11_13760: peptide-binding protein [K02035]
Back11_48040: peptide ABC transporter substrate-binding protein [K02035]
appB (Back11_13770): peptide ABC transporter permease [K02033]
Back11_48020: ABC transporter permease [K02033]
appC (Back11_13780): oligopeptide transport system permease protein AppC [K02034]
Back11_48030: peptide ABC transporter permease [K02034]
oppD_1 (Back11_13790): peptide ABC transporter ATP-binding protein [K02031]
Back11_48050: ABC transporter ATP-binding protein [K02031]
Back11_48060: ABC transporter ATP-binding protein [K02032]
Back11_13800: ABC transporter ATP-binding protein [K02032]
Back11_18120: hypothetical protein [K03217]
misCA (Back11_47320): membrane protein insertase MisCA [K03217]
secDF (Back11_56790): protein translocase subunit SecDF [K12257]
secE (Back11_53270): protein translocase subunit SecE [K03073]
secG (Back11_44650): putative protein-export membrane protein SecG [K03075]
secY (Back11_53620): protein translocase subunit SecY [K03076]
Back11_06270: hypothetical protein [K03210]
secA (Back11_46160): protein translocase subunit SecA [K03070; EC 7.4.2.8]
secA1 (Back11_52720): protein translocase subunit SecA 1 [K03070; EC 7.4.2.8]
ftsY (Back11_22490): signal recognition particle receptor FtsY [K03110]
ffh (Back11_22470): signal recognition particle protein [K03106; EC 3.6.5.4]
degU_1 (Back11_52430): transcriptional regulatory protein DegU [K07692]
Back11_45100: response regulator [K02490]
Back11_06100: hypothetical protein [K06375; EC 2.7.-.-]
spo0A (Back11_24420): stage 0 sporulation protein A [K07699]
Back11_01190: hypothetical protein [K20488]
Back11_01180: hypothetical protein [K20492]

The pathway described above: Quorum sensing - Paenibacillus baekrokdamisoli
KEGG pathway pbk02024
Class: Cellular Processes > Cellular community - prokaryotes
